Organism: Musa acuminata
Source: MapMan bin assignment (PLAZA 5.0)

Genes assigned to this bin (5):
Ma03_g11080, Ma10_g08740, Ma06_g38220, Ma09_g00460, Ma05_g24740

MapMan bin: Vesicle trafficking > ER export trafficking > protein cargo receptor activities > membrane protein cargo receptor (CNIH)
Identifier: 22.1.2.2
Parent bin: Vesicle trafficking > ER export trafficking > protein cargo receptor activities
